Sulfate assimilation in Cisticola juncidis

Class: Sulfur metabolism. Proteins placed by automatic annotation (unreviewed entries).

Other members. Genes: Papss1 (CISJUN_R03553, A0A7L1QBZ6), Papss2 (CISJUN_R11436, A0A7L1QZ87)
